One subsystem of Path2Models BMID000000141130, a genome-scale metabolic model of Leuconostoc sp. (strain C2): 2 reactions and 1 gene.
The model assigns no subsystems; reactions are grouped by the KEGG pathway of their KEGG reaction, so a group may be only a fragment of its pathway. Arrows are two-way because the pipeline did not curate directions.

- H(+) + CoA + (3S)-3-hydroxy-3-methylglutaryl-CoA(5-) ⇌ acetoacetyl-CoA(4-) + H2O + acetyl-CoA(4-) in the intracellular. acetyl-CoA:acetoacetyl-CoA C-acetyltransferase (thioester-hydrolysing, carboxymethyl-forming) (EC 2.3.3.10, 4.1.3.5), encoded by LGMK_01555.
- acetoacetate + acetyl-CoA(4-) ⇌ (3S)-3-hydroxy-3-methylglutaryl-CoA(5-) in the intracellular. (S)-3-hydroxy-3-methylglutaryl-CoA acetoacetate-lyase (acetyl-CoA-forming) (EC 4.1.3.4), no gene assigned.

Subsystem: Synthesis and degradation of ketone bodies